A KEGG organism pathway
Organism: Methylobacterium fujisawaense (Prokaryotes > Bacteria > Alphaproteobacteria > Methylobacterium)
Derived from the reference map by orthology, which does not show that the pathway is active here.
Only part of this genome's gene assignments is listed here.

[Reaction sequence 1 (genes listed for only part of it)]
(1) D-Fructose 6-phosphate <=> D-Mannose 6-phosphate. D-Mannose 6-phosphate <=> D-Fructose 6-phosphate (R00772, EC 5.3.1.8). Catalysed by mannose-1-phosphate guanylyltransferase / mannose-6-phosphate isomerase: ABC766_13145.
(2) D-Mannose 6-phosphate <=> D-Mannose 1-phosphate. Reaction R01818.
(3) D-Mannose 1-phosphate => GDP-mannose. GTP + D-Mannose 1-phosphate <=> Diphosphate + GDP-mannose (R00885, EC 2.7.7.13). Catalysed by mannose-1-phosphate guanylyltransferase / mannose-6-phosphate isomerase: ABC766_13145.

[Further reactions]
  GDP-mannose => GDP-4-dehydro-6-deoxy-D-mannose. GDP-mannose <=> GDP-4-dehydro-6-deoxy-D-mannose + H2O (R00888, EC 4.2.1.47). Catalysed by GDPmannose 4,6-dehydratase: gmd (ABC766_09830).
  D-Fructose => D-Fructose 6-phosphate. ATP + D-Fructose <=> ADP + D-Fructose 6-phosphate (R00760, EC 2.7.1.4). Catalysed by fructokinase: ABC766_29195.
  D-Fructose 1,6-bisphosphate => D-Fructose 6-phosphate. D-Fructose 1,6-bisphosphate + H2O <=> D-Fructose 6-phosphate + Orthophosphate (R00762, EC 3.1.3.11). Catalysed by fructose-1,6-bisphosphatase II / sedoheptulose-1,7-bisphosphatase: glpX (ABC766_25720).
  D-Fructose 1,6-bisphosphate <=> D-Glyceraldehyde 3-phosphate. D-Fructose 1,6-bisphosphate <=> Glycerone phosphate + D-Glyceraldehyde 3-phosphate (R01068, EC 4.1.2.13). Catalysed by fructose-bisphosphate aldolase, class II: fba (ABC766_09910).
  D-Glyceraldehyde 3-phosphate <=> Glycerone phosphate (R01015, EC 5.3.1.1). Catalysed by triosephosphate isomerase (TIM): tpiA (ABC766_23980).
  D-Fructose 1-phosphate <=> Glycerone phosphate + D-Glyceraldehyde (R02568, EC 4.1.2.13). Catalysed by fructose-bisphosphate aldolase, class II: fba.
  D-Fructose 1-phosphate => D-Fructose 1,6-bisphosphate. ATP + D-Fructose 1-phosphate <=> ADP + D-Fructose 1,6-bisphosphate (R13203, EC 2.7.1.56). Catalysed by 1-phosphofructokinase: pfkB (ABC766_14745).

Name of this pathway: Fructose and mannose metabolism - Methylobacterium fujisawaense
KEGG pathway mfuj00051
Class: Metabolism > Carbohydrate metabolism

[Modules complete in this genome]
  GDP-Man biosynthesis, Fru-6P => GDP-Man (M01000)
  GDP-D-Rha biosynthesis, GDP-Man => GDP-D-Rha (M01018)
